MapMan bin: Vesicle trafficking > endocytic trafficking > ubiquitylated cargo adaptation > cargo deubiquitination > deubiquitinase recruiting protein (BRO1)
Species: Zea mays
Database: MapMan bin assignment (PLAZA 5.0)
Identifier: 22.4.3.2.2
Parent bin: Vesicle trafficking > endocytic trafficking > ubiquitylated cargo adaptation > cargo deubiquitination

Genes assigned to this bin (2):
- LOC100286189 (ALG2-interacting protein X)
- LOC100383198 (Endosomal targeting BRO1-like domain-containing protein)
